Dimethylallyl diphosphate biosynthesis in Bacteroides nordii CL02T12C05

Class: Isoprenoid biosynthesis. Proteins placed by automatic annotation (unreviewed entries).

Sub-pathway: dimethylallyl diphosphate from (2E)-4-hydroxy-3-methylbutenyl diphosphate
Step 1 of 1: 4-hydroxy-3-methylbut-2-enyl diphosphate reductase (EC 1.17.7.4). Genes: ispH (HMPREF1068_01272, I8XLF8)
  isopentenyl diphosphate + 2 oxidized [2Fe-2S]-[ferredoxin] + H2O = (2E)-4-hydroxy-3-methylbut-2-enyl diphosphate + 2 reduced [2Fe-2S]-[ferredoxin] + 2 H(+) [RHEA:24488]
  dimethylallyl diphosphate + 2 oxidized [2Fe-2S]-[ferredoxin] + H2O = (2E)-4-hydroxy-3-methylbut-2-enyl diphosphate + 2 reduced [2Fe-2S]-[ferredoxin] + 2 H(+) [RHEA:24825]
